EMBL GEMs Muricauda zhangzhouensis CGMCC 1 11028: Transport, Outer Membrane
Organism: Muricauda zhangzhouensis CGMCC 1 11028
17 reactions and 8 genes.
The model file names no subsystems; reactions are grouped by the subsystem or pathway that their identifiers have in BiGG, VMH, KEGG or MetaCyc, so a group may be only a fragment of its pathway.

1. 1,4-alpha-D-glucan transport via diffusion (extracellular to periplasm) irreversible, EC 2.4.1.161
   1,4-alpha-D-glucan [extracellular space] → 1,4-alpha-D-glucan [periplasm]

2. 3-methylbutanoic acid transport via diffusion (extracellular to periplasm)
   3-Methylbutanoic acid [extracellular space] ⇌ 3-Methylbutanoic acid [periplasm]
   Genes: WP_090293119.1

3. 4-hydroxybenzaldehyde transport via diffusion (extracellular to periplasm)
   4-Hydroxybenzaldehyde [extracellular space] ⇌ 4-Hydroxybenzaldehyde [periplasm]
   Genes: WP_090293119.1

4. Arsenate transporter (extracellular to periplasm)
   Arsenate [extracellular space] ⇌ Arsenate [periplasm]
   Genes: WP_090293119.1

5. CHOLS LPAREN ex RPAREN
   Choline sulfate [extracellular space] ⇌ Choline sulfate [periplasm]
   Genes: WP_090296641.1

6. Fe-enterobactin transport via ton system (extracellular)
   Fe-enterobactin [extracellular space] + H+ [periplasm] → H+ [cytosol] + Fe-enterobactin [periplasm]

7. Guanine transport via diffusion (extracellular to periplasm)
   Guanine [extracellular space] ⇌ Guanine [periplasm]
   Genes: WP_090293119.1

8. 4-hydroxyphenylacetate transport via diffusion (extracellular to periplasm)
   4-Hydroxyphenylacetate [extracellular space] ⇌ 4-Hydroxyphenylacetate [periplasm]
   Genes: WP_090292690.1

9. Isobutyrate transport via diffusion (extracellular to periplasm)
   Isobutyrate [extracellular space] ⇌ Isobutyrate [periplasm]
   Genes: WP_090293119.1

10. KDO(2)-lipid IV A transport via vector (periplasm to extracellular)
   KDO(2)-lipid IV(A) [periplasm] → KDO(2)-lipid IV(A) [extracellular space]

11. Oxalate:Formate antiporter (extracellular to periplasm)
   Oxalate [extracellular space] ⇌ Oxalate [periplasm]
   Genes: WP_090293119.1

12. Salmochelin S4 Fe III transport via ton system extracellular
   H+ [periplasm] + Salmochelin-S4-Fe-III [extracellular space] → H+ [cytosol] + Salmochelin-S4-Fe-III [periplasm]

13. Toluene  outer membrane porin transport
   Toluene [extracellular space] ⇌ Toluene [periplasm]
   Genes: WP_090293119.1

14. Novobiocin transport via diffusion (extracellular to periplasm)
   Novobiocin [extracellular space] ⇌ Novobiocin [periplasm]
   Genes: none (spontaneous)

15. Novobiocin transport via TolC system
   H+ [periplasm] + Novobiocin [periplasm] → H+ [cytosol] + Novobiocin [extracellular space]
   Genes: (WP_090292143.1 and WP_090292146.1 and WP_090298487.1) or (WP_090292143.1 and WP_090295244.1 and WP_090298487.1) or (WP_090292146.1 and WP_090295242.1 and WP_090298487.1)

16. Rifampin transport via diffusion (extracellular to periplasm)
   Rifampin [extracellular space] ⇌ Rifampin [periplasm]
   Genes: none (spontaneous)

17. Rifampin transport via TolC system
   H+ [periplasm] + Rifampin [periplasm] → H+ [cytosol] + Rifampin [extracellular space]
   Genes: (WP_090292143.1 and WP_090292146.1 and WP_090298487.1) or (WP_090292143.1 and WP_090295244.1 and WP_090298487.1) or (WP_090292146.1 and WP_090295242.1 and WP_090298487.1)

Genes: WP_090293119.1, WP_090296641.1, WP_090292690.1, WP_090292143.1, WP_090292146.1, WP_090298487.1, WP_090295244.1, WP_090295242.1